One subsystem of Mariniplasma_anaerobium (FreilichLab/Supplementary_methanogenesis), a genome-scale metabolic model of Mariniplasma anaerobium: 5 reactions and 4 genes.
The model file names no subsystems; reactions are grouped by the subsystem or pathway that their identifiers have in BiGG, VMH, KEGG or MetaCyc, so a group may be only a fragment of its pathway.

reaction | equation | compartment | EC | gene rule | PMID
Undecaprenyl-diphosphate phosphohydrolase | H2O + Bactoprenyl diphosphate → Phosphate + Undecaprenylphosphate + H+ | cytosol_0 | 3.6.1.27 | fig_6666666_941704_peg_12 | -
UDP N acetylmuramoyl L alanyl gamma D glutamyl meso 2 6 diaminopimeloyl D alanyl D alanine undecaprenyl phosphate phospho N acetylmuramoyl pentapeptide transferase | Undecaprenylphosphate + UDP-N-acetylmuramoyl-L-alanyl-D-glutamyl-6-carboxy-L-lysyl-D-alanyl- D-alanine → Undecaprenyl-diphospho-N-acetylmuramoyl-L-alanyl-D-glutamyl-meso-2-6-diaminopimeloyl-D-alanyl-D-alanine + UMP | cytosol_0 | 2.7.8.13 | - | -
UDP N acetyl D glucosamine undecaprenyl diphospho N acetylmuramoyl L alanyl gamma D glutamyl meso 2 6 diaminopimeloyl D alanyl D alanine 4 beta N acetylglucosaminlytransferase | Undecaprenyl-diphospho-N-acetylmuramoyl-L-alanyl-D-glutamyl-meso-2-6-diaminopimeloyl-D-alanyl-D-alanine + UDP-N-acetylglucosamine → Undecaprenyl-diphospho-N-acetylmuramoyl--N-acetylglucosamine-L-ala-D-glu-meso-2-6-diaminopimeloyl-D-ala-D-ala + UDP | cytosol_0 | 2.4.1.227 | - | -
Undecaprenyl diphospho N acetylmuramoyl N acetylglucosamine L alanyl gamma D glutamyl L lysyl D alanyl D alanine ammonia ligase ADP forming | Undecaprenyl-diphospho-N-acetylmuramoyl-(N-acetylglucosamine)-L-alanyl-gamma-D-glutamyl-L-lysyl-D-alanyl-D-alanine + NH3 + ATP → ADP + Phosphate + Undecaprenyl-diphospho-N-acetylmuramoyl-(N-acetylglucosamine)-L-alanyl-D-isoglutaminyl-L-lysyl-D-alanyl-D-alanine + H+ | cytosol_0 | 6.3.5.- | fig_6666666_941704_peg_1524 or fig_6666666_941704_peg_967 | -
UDP N acetylmuramoyl L alanyl D glutamate L lysine gamma ligase ADP forming | ATP + L-Lysine + UDP-N-acetylmuramoyl-L-alanyl-D-glutamate ⇌ ADP + Phosphate + UDP-N-acetylmuramoyl-L-alanyl-D-glutamyl-L-lysine + H+ | cytosol_0 | 6.3.2.7 | fig_6666666_941704_peg_32 | -

Subsystem: Peptidoglycan biosynthesis